L-histidine biosynthesis in Pseudooceanicola atlanticus

Class: Amino-acid biosynthesis. Proteins placed by automatic annotation (unreviewed entries).

Sub-pathway: L-histidine from 5-phospho-alpha-D-ribose 1-diphosphate
Step 1 of 9: ATP phosphoribosyltransferase (EC 2.4.2.17). Genes: ATO9_17370 (A0A0A0EAU6)
  1-(5-phospho-beta-D-ribosyl)-ATP + diphosphate = 5-phospho-alpha-D-ribose 1-diphosphate + ATP [RHEA:18473]
Step 2 of 9: phosphoribosyl-ATP diphosphatase (EC 3.6.1.31). Genes: hisE (ATO9_08610, A0A0A0EFA0)
  1-(5-phospho-beta-D-ribosyl)-ATP + H2O = 1-(5-phospho-beta-D-ribosyl)-5'-AMP + diphosphate + H(+) [RHEA:22828]
Step 3 of 9: phosphoribosyl-AMP cyclohydrolase (EC 3.5.4.19); phosphoribosyl-ATP diphosphatase (EC 3.6.1.31). Genes: hisI (ATO9_14860, A0A0A0EBS9)
  1-(5-phospho-beta-D-ribosyl)-5'-AMP + H2O = 1-(5-phospho-beta-D-ribosyl)-5-[(5-phospho-beta-D-ribosylamino)methylideneamino]imidazole-4-carboxamide [RHEA:20049]
  1-(5-phospho-beta-D-ribosyl)-ATP + H2O = 1-(5-phospho-beta-D-ribosyl)-5'-AMP + diphosphate + H(+) [RHEA:22828]
Step 4 of 9: 1-(5-phosphoribosyl)-5-[(5-phosphoribosylamino)methylideneamino]imidazole-4-carboxamide isomerase (EC 5.3.1.16). Genes: hisA (ATO9_08595, A0A0A0EEN3)
  1-(5-phospho-beta-D-ribosyl)-5-[(5-phospho-beta-D-ribosylamino)methylideneamino]imidazole-4-carboxamide = 5-[(5-phospho-1-deoxy-D-ribulos-1-ylimino)methylamino]-1-(5-phospho-beta-D-ribosyl)imidazole-4-carboxamide [RHEA:15469]
Step 5 of 9: imidazole glycerol-phosphate synthase (EC 4.3.2.10). Genes: hisF (ATO9_08605, A0A0A0EHW0)
  5-[(5-phospho-1-deoxy-D-ribulos-1-ylimino)methylamino]-1-(5-phospho-beta-D-ribosyl)imidazole-4-carboxamide + L-glutamine = D-erythro-1-(imidazol-4-yl)glycerol 3-phosphate + 5-amino-1-(5-phospho-beta-D-ribosyl)imidazole-4-carboxamide + L-glutamate + H(+) [RHEA:24793]
Step 5 of 9: imidazole glycerol-phosphate synthase (EC 4.3.2.10); glutaminase (EC 3.5.1.2). Genes: hisH (ATO9_08585, A0A0A0EF95)
  5-[(5-phospho-1-deoxy-D-ribulos-1-ylimino)methylamino]-1-(5-phospho-beta-D-ribosyl)imidazole-4-carboxamide + L-glutamine = D-erythro-1-(imidazol-4-yl)glycerol 3-phosphate + 5-amino-1-(5-phospho-beta-D-ribosyl)imidazole-4-carboxamide + L-glutamate + H(+) [RHEA:24793]
  L-glutamine + H2O = L-glutamate + NH4(+) [RHEA:15889]
Step 6 of 9: imidazoleglycerol-phosphate dehydratase (EC 4.2.1.19). Genes: hisB (ATO9_08580, A0A0A0EHV2)
  D-erythro-1-(imidazol-4-yl)glycerol 3-phosphate = 3-(imidazol-4-yl)-2-oxopropyl phosphate + H2O [RHEA:11040]
Step 7 of 9: histidinol-phosphate transaminase (EC 2.6.1.9). Genes: hisC (ATO9_03740, A0A0A0EN17)
  L-histidinol phosphate + 2-oxoglutarate = 3-(imidazol-4-yl)-2-oxopropyl phosphate + L-glutamate [RHEA:23744]
Step 9 of 9: histidinol dehydrogenase (EC 1.1.1.23). Genes: hisD (ATO9_04545, A0A0A0EEC7)
  L-histidinol + 2 NAD(+) + H2O = L-histidine + 2 NADH + 3 H(+) [RHEA:20641]
